# Cell wall organisation > cellulose > cellulose synthase complex (CSC) > CSC components > class-A endo-1,4-beta-glucanase (KOR)

Organism: Lupinus albus
Source: MapMan bin assignment (PLAZA 5.0)

Genes assigned to this bin (5):
- Lalb_Chr10g0093551
- Lalb_Chr15g0088541
- Lalb_Chr18g0057641
- Lalb_Chr20g0119811
- Lalb_Chr25g0285021

Identifier: 21.1.1.1.2
Parent bin: Cell wall organisation > cellulose > cellulose synthase complex (CSC) > CSC components
